Organism: Elaeis guineensis
Source: MapMan bin assignment (PLAZA 5.0)

Genes assigned to this bin (3):
- p5.00_sc00019_p0049
- p5.00_sc00011_p0107
- p5.00_sc00123_p0039

MapMan bin: RNA processing > pre-mRNA splicing > U2-type-intron-specific major spliceosome > U4/U6 small nuclear ribonucleoprotein particle (snRNP) > protein factor (NHP2L1/SNU13)
Identifier: 16.2.1.3.4
Parent bin: RNA processing > pre-mRNA splicing > U2-type-intron-specific major spliceosome > U4/U6 small nuclear ribonucleoprotein particle (snRNP)
